# Chromatin organisation > post-translational histone modification > histone acetylation > NuA4 histone acetyltransferase complex > module shared with NuA4/SWR1 complexes > component ARP4

Organism: Beta vulgaris
Source: MapMan bin assignment (PLAZA 5.0)

Genes assigned to this bin (1):
- EL10Ac5g11421

Identifier: 12.3.1.1.5.1
Parent bin: Chromatin organisation > post-translational histone modification > histone acetylation > NuA4 histone acetyltransferase complex > module shared with NuA4/SWR1 complexes
